Isopentenyl diphosphate biosynthesis via DXP pathway in Rubrobacter marinus

Class: Isoprenoid biosynthesis. Proteins placed by automatic annotation (unreviewed entries).

Sub-pathway: isopentenyl diphosphate from 1-deoxy-D-xylulose 5-phosphate
Step 1 of 6: 1-deoxy-D-xylulose-5-phosphate reductoisomerase (EC 1.1.1.267). Genes: dxr (GBA65_10810, A0A6G8PXH9)
  2-C-methyl-D-erythritol 4-phosphate + NADP(+) = 1-deoxy-D-xylulose 5-phosphate + NADPH + H(+) [RHEA:13717]
Step 3 of 6: 4-(cytidine 5'-diphospho)-2-C-methyl-D-erythritol kinase (EC 2.7.1.148). Genes: ispE (GBA65_13785, A0A6G8PYS8)
  4-CDP-2-C-methyl-D-erythritol + ATP = 4-CDP-2-C-methyl-D-erythritol 2-phosphate + ADP + H(+) [RHEA:18437]
Step 4 of 6: 2-C-methyl-D-erythritol 2,4-cyclodiphosphate synthase (EC 4.6.1.12). Genes: ispF (GBA65_05505, A0A6G8PV32)
  4-CDP-2-C-methyl-D-erythritol 2-phosphate = 2-C-methyl-D-erythritol 2,4-cyclic diphosphate + CMP [RHEA:23864]
Step 5 of 6: (E)-4-hydroxy-3-methylbut-2-enyl-diphosphate synthase (flavodoxin) (EC 1.17.7.3). Genes: ispG (GBA65_10800, A0A6G8PXL3)
  (2E)-4-hydroxy-3-methylbut-2-enyl diphosphate + oxidized [flavodoxin] + H2O + 2 H(+) = 2-C-methyl-D-erythritol 2,4-cyclic diphosphate + reduced [flavodoxin] [RHEA:43604]
